Isopentenyl diphosphate biosynthesis via DXP pathway in Komagataeibacter rhaeticus

Class: Isoprenoid biosynthesis. Proteins placed by automatic annotation (unreviewed entries).

Sub-pathway: isopentenyl diphosphate from 1-deoxy-D-xylulose 5-phosphate
Step 1 of 6: 1-deoxy-D-xylulose-5-phosphate reductoisomerase (EC 1.1.1.267). Genes: dxr (GWK63_03540, A0A181C8A0)
  2-C-methyl-D-erythritol 4-phosphate + NADP(+) = 1-deoxy-D-xylulose 5-phosphate + NADPH + H(+) [RHEA:13717]
Step 3 of 6: 4-(cytidine 5'-diphospho)-2-C-methyl-D-erythritol kinase (EC 2.7.1.148). Genes: ispE (GWK63_13015, A0A181CDJ1)
  4-CDP-2-C-methyl-D-erythritol + ATP = 4-CDP-2-C-methyl-D-erythritol 2-phosphate + ADP + H(+) [RHEA:18437]
Step 4 of 6: 2-C-methyl-D-erythritol 2,4-cyclodiphosphate synthase (EC 4.6.1.12); 2-C-methyl-D-erythritol 4-phosphate cytidylyltransferase (EC 2.7.7.60). Genes: ispF (GWK63_03065, A0A858JRU4)
  4-CDP-2-C-methyl-D-erythritol 2-phosphate = 2-C-methyl-D-erythritol 2,4-cyclic diphosphate + CMP [RHEA:23864]
  2-C-methyl-D-erythritol 4-phosphate + CTP + H(+) = 4-CDP-2-C-methyl-D-erythritol + diphosphate [RHEA:13429]
Step 5 of 6: (E)-4-hydroxy-3-methylbut-2-enyl-diphosphate synthase (flavodoxin) (EC 1.17.7.3). Genes: ispG (GWK63_08540, A0A181CB54)
  (2E)-4-hydroxy-3-methylbut-2-enyl diphosphate + oxidized [flavodoxin] + H2O + 2 H(+) = 2-C-methyl-D-erythritol 2,4-cyclic diphosphate + reduced [flavodoxin] [RHEA:43604]
Step 6 of 6: 4-hydroxy-3-methylbut-2-enyl diphosphate reductase (EC 1.17.7.4). Genes: ispH (GWK63_10565, A0A181CC31)
  dimethylallyl diphosphate + 2 oxidized [2Fe-2S]-[ferredoxin] + H2O = (2E)-4-hydroxy-3-methylbut-2-enyl diphosphate + 2 reduced [2Fe-2S]-[ferredoxin] + 2 H(+) [RHEA:24825]
  isopentenyl diphosphate + 2 oxidized [2Fe-2S]-[ferredoxin] + H2O = (2E)-4-hydroxy-3-methylbut-2-enyl diphosphate + 2 reduced [2Fe-2S]-[ferredoxin] + 2 H(+) [RHEA:24488]
